Ergosterol biosynthesis in Ophiocordyceps polyrhachis-furcata BCC 54312

Class: Steroid metabolism. Proteins placed by automatic annotation (unreviewed entries).

Other members. Genes: L249_6294 (A0A367L112)
